Organism: Bacteroides graminisolvens DSM 19988 = JCM 15093. Proteins placed by automatic annotation (unreviewed entries).

Sub-pathway: XMP from xanthine
Step 1 of 1: xanthine phosphoribosyltransferase (EC 2.4.2.22). Genes: xpt (JCM15093_2078, A0A069D3L8)
  XMP + diphosphate = xanthine + 5-phospho-alpha-D-ribose 1-diphosphate [RHEA:10800]

Pathway: XMP biosynthesis via salvage pathway (purine metabolism) in Bacteroides graminisolvens DSM 19988 = JCM 15093.
